Peptidoglycan biosynthesis in Paenibacillus swuensis

Class: Cell wall biogenesis. Proteins placed by automatic annotation (unreviewed entries).

Member: D-alanine--D-alanine ligase (EC 6.3.2.4). Genes: ddl (SY83_02750, A0A172TEF8)
  2 D-alanine + ATP = D-alanyl-D-alanine + ADP + phosphate + H(+) [RHEA:11224]
Member: UDP-N-acetylmuramate dehydrogenase (EC 1.3.1.98). Genes: murB (SY83_15060, A0A172TK71)
  UDP-N-acetyl-alpha-D-muramate + NADP(+) = UDP-N-acetyl-3-O-(1-carboxyvinyl)-alpha-D-glucosamine + NADPH + H(+) [RHEA:12248]
Member: glutamate racemase (EC 5.1.1.3). Genes: murI (SY83_20865, A0A172TMY1)
  L-glutamate = D-glutamate [RHEA:12813]
Member: UDP-N-acetylmuramoyl-L-alanine--D-glutamate ligase (EC 6.3.2.9). Genes: murD (SY83_15045, A0A172TJY3)
  UDP-N-acetyl-alpha-D-muramoyl-L-alanine + D-glutamate + ATP = UDP-N-acetyl-alpha-D-muramoyl-L-alanyl-D-glutamate + ADP + phosphate + H(+) [RHEA:16429]
Member: UDP-N-acetylglucosamine 1-carboxyvinyltransferase (EC 2.5.1.7). Genes: murA (SY83_05870, A0A172TFQ6), murA (SY83_10810, A0A172TI40), murA (SY83_15065, A0A172TKS7)
  phosphoenolpyruvate + UDP-N-acetyl-alpha-D-glucosamine = UDP-N-acetyl-3-O-(1-carboxyvinyl)-alpha-D-glucosamine + phosphate [RHEA:18681]
Member: UDP-N-acetylmuramate--L-alanine ligase (EC 6.3.2.8). Genes: murC (SY83_13800, A0A172TJD7)
  UDP-N-acetyl-alpha-D-muramate + L-alanine + ATP = UDP-N-acetyl-alpha-D-muramoyl-L-alanine + ADP + phosphate + H(+) [RHEA:23372]
Member: UDP-N-acetylmuramoyl-L-alanyl-D-glutamate--2,6-diaminopimelate ligase (EC 6.3.2.13). Genes: murE (SY83_15030, A0A172TK72)
  UDP-N-acetyl-alpha-D-muramoyl-L-alanyl-D-glutamate + meso-2,6-diaminopimelate + ATP = UDP-N-acetyl-alpha-D-muramoyl-L-alanyl-gamma-D-glutamyl-meso-2,6-diaminopimelate + ADP + phosphate + H(+) [RHEA:23676]
Member: UDP-N-acetylmuramoyl-tripeptide--D-alanyl-D-alanine ligase (EC 6.3.2.10). Genes: murF (SY83_15035, A0A172TKM1)
  D-alanyl-D-alanine + UDP-N-acetyl-alpha-D-muramoyl-L-alanyl-gamma-D-glutamyl-meso-2,6-diaminopimelate + ATP = UDP-N-acetyl-alpha-D-muramoyl-L-alanyl-gamma-D-glutamyl-meso-2,6-diaminopimeloyl-D-alanyl-D-alanine + ADP + phosphate + H(+) [RHEA:28374]
Member: phospho-N-acetylmuramoyl-pentapeptide-transferase (EC 2.7.8.13). Genes: mraY (SY83_15040, A0A172TK06)
  UDP-N-acetyl-alpha-D-muramoyl-L-alanyl-gamma-D-glutamyl-meso-2,6-diaminopimeloyl-D-alanyl-D-alanine + di-trans,octa-cis-undecaprenyl phosphate = di-trans,octa-cis-undecaprenyl diphospho-N-acetyl-alpha-D-muramoyl-L-alanyl-D-glutamyl-meso-2,6-diaminopimeloyl-D-alanyl-D-alanine + UMP [RHEA:28386]
Member: undecaprenyldiphospho-muramoylpentapeptide beta-N-acetylglucosaminyltransferase (EC 2.4.1.227). Genes: murG (SY83_15055, A0A172TK03)
  di-trans,octa-cis-undecaprenyl diphospho-N-acetyl-alpha-D-muramoyl-L-alanyl-D-glutamyl-meso-2,6-diaminopimeloyl-D-alanyl-D-alanine + UDP-N-acetyl-alpha-D-glucosamine = di-trans,octa-cis-undecaprenyl diphospho-[N-acetyl-alpha-D-glucosaminyl-(1->4)]-N-acetyl-alpha-D-muramoyl-L-alanyl-D-glutamyl-meso-2,6-diaminopimeloyl-D-alanyl-D-alanine + UDP + H(+) [RHEA:31227]
Other members. Genes: SY83_18925 (A0A172TM07), SY83_20800 (A0A172TNB5), SY83_06285 (A0A172TP15)
